A KEGG organism pathway
Organism: Pontibacter sp. SGAir0037 (Prokaryotes > Bacteria > Bacteroidota > Pontibacter)
Derived from the reference map by orthology, which does not show that the pathway is active here.
Only part of this genome's gene assignments is listed here.

## Genes
  dnaN (C1N53_12105): DNA polymerase III subunit beta [K02338; EC 2.7.7.7]
  holA (C1N53_05545): DNA polymerase III subunit delta [K02340; EC 2.7.7.7]
  C1N53_21825: DNA polymerase III subunit delta [K02341; EC 2.7.7.7]
  C1N53_04570: DNA polymerase III subunit epsilon [K02342; EC 2.7.7.7]
  C1N53_15430: DNA polymerase III, subunit gamma and tau [K02343; EC 2.7.7.7]
  C1N53_10805: exodeoxyribonuclease VII large subunit [K03601; EC 3.1.11.6]
  xseB (C1N53_10810): exodeoxyribonuclease VII small subunit [K03602; EC 3.1.11.6]
  recJ (C1N53_17890): single-stranded-DNA-specific exonuclease [K07462; EC 3.1.-.-]

The pathway described above: Mismatch repair - Pontibacter sp. SGAir0037
KEGG pathway pont03430
Class: Genetic Information Processing > Replication and repair

DNA mismatch repair (MMR) is a highly conserved biological pathway that plays a key role in maintaining genomic stability. MMR corrects DNA mismatches generated during DNA replication, thereby preventing mutations from becoming permanent in dividing cells. MMR also suppresses homologous recombination and was recently shown to play a role in DNA damage signaling. Defects in MMR are associated with genome-wide instability, predisposition to certain types of cancer including HNPCC, resistance to certain chemotherapeutic agents, and abnormalities in meiosis and sterility in mammalian systems. The Escherichia coli MMR pathway has been extensively studied and is well characterized. In E. coli, the mismatch-activated MutS-MutL-ATP complex licenses MutH to incise the nearest unmethylated GATC sequence. UvrD and an exonuclease generate a gap. This gap is filled by pol III and DNA ligase. The GATC sites are then methylated by Dam. Several human MMR proteins have been identified based on their homology to E. coli MMR proteins. These include human homologs of MutS and MutL. Although E. coli MutS and MutL proteins are homodimers, human MutS and MutL homologs are heterodimers. The role of hemimethylated dGATC sites as a signal for strand discrimination is not conserved from E. coli to human. Human MMR is presumed to be nick-directed in vivo, and is thought to discriminate daughter and template strands using a strand-specific nick.
